Cell Envelope Biosynthesis in Corynebacterium bovis DSM 20582 CIP 54 80
Subsystem of EMBL GEMs Corynebacterium bovis DSM 20582 CIP 54 80, a genome-scale metabolic model of Corynebacterium bovis DSM 20582 CIP 54 80. It holds 50 reactions and 26 genes.
The model file names no subsystems; reactions are grouped by the subsystem or pathway that their identifiers have in BiGG, VMH, KEGG or MetaCyc, so a group may be only a fragment of its pathway.

reaction | equation | compartment | EC | gene rule | PMID
Acyl-[acyl-carrier-protein] synthetase  (n-C18:0) | Acyl carrier protein + ATP + Octadecanoate (n-C18:0) → AMP + Octadecanoyl-ACP (n-C18:0ACP) + Diphosphate | cytosol | 6.2.1.20 | - | -
D-alanine-D-alanine ligase (reversible) | 2 D-Alanine + ATP ⇌ ADP + D-Alanyl-D-alanine + H+ + Phosphate | cytosol | 6.3.2.4 | WP_010264392.1 | -
UDP-N-acetylmuramoyl-L-alanyl-D-glutamyl-meso-2,6-diaminopimeloyl-D-alanyl-D-alanine synthetase | D-Alanyl-D-alanine + ATP + UDP-N-acetylmuramoyl-L-alanyl-D-gamma-glutamyl-meso-2,6-diaminopimelate → ADP + H+ + Phosphate + UDP-N-acetylmuramoyl-L-alanyl-D-glutamyl-meso-2,6-diaminopimeloyl-D-alanyl-D-alanine | cytosol | 6.3.2.10 | CXF46_RS06020 | -
Phospho-N-acetylmuramoyl-pentapeptide-transferase (meso-2,6-diaminopimelate) | Undecaprenyl phosphate + UDP-N-acetylmuramoyl-L-alanyl-D-glutamyl-meso-2,6-diaminopimeloyl-D-alanyl-D-alanine → Undecaprenyl-diphospho-N-acetylmuramoyl-L-alanyl-D-glutamyl-meso-2,6-diaminopimeloyl-D-alanyl-D-alanine + UMP | cytosol | 2.7.8.13 | mraY | -
UDP-N-acetylglucosamine-N-acetylmuramyl-(pentapeptide)pyrophosphoryl-undecaprenol N-acetylglucosamine transferase | UDP-N-acetyl-D-glucosamine + Undecaprenyl-diphospho-N-acetylmuramoyl-L-alanyl-D-glutamyl-meso-2,6-diaminopimeloyl-D-alanyl-D-alanine → H+ + Undecaprenyl-diphospho-N-acetylmuramoyl-(N-acetylglucosamine)-L-ala-D-glu-meso-2,6-diaminopimeloyl-D-ala-D-ala + UDP | cytosol | 2.4.1.227 | WP_043362403.1 | -
PBP substrate translocator | Undecaprenyl-diphospho-N-acetylmuramoyl-(N-acetylglucosamine)-L-ala-D-glu-meso-2,6-diaminopimeloyl-D-ala-D-ala [cytosol] ⇌ Undecaprenyl-diphospho-N-acetylmuramoyl-(N-acetylglucosamine)-L-ala-D-glu-meso-2,6-diaminopimeloyl-D-ala-D-ala [extracellular space] | several | - | - | -
Fatty-acid-CoA ligase (decanoate transport via vectoral Co-A coupling) | ATP [cytosol] + CoA [cytosol] + Decanoate (n-C10:0) [periplasm] + H+ [periplasm] → AMP [cytosol] + Decanoyl-CoA (n-C10:0CoA) [cytosol] + H+ [cytosol] + Diphosphate [cytosol] | several | - | CXF46_RS03800 or WP_029157867.1 | -
Fatty-acid-CoA ligase (dodecanoate transport via vectoral Co-A coupling) | ATP [cytosol] + CoA [cytosol] + Dodecanoate (n-C12:0) [periplasm] + H+ [periplasm] → AMP [cytosol] + Dodecanoyl-CoA (n-C12:0CoA) [cytosol] + H+ [cytosol] + Diphosphate [cytosol] | several | - | CXF46_RS03800 or WP_029157867.1 | -
Fatty-acid-CoA ligase (tetradecanoate transport via vectoral Co-A coupling) | ATP [cytosol] + CoA [cytosol] + H+ [periplasm] + Tetradecanoate (n-C14:0) [periplasm] → AMP [cytosol] + H+ [cytosol] + Diphosphate [cytosol] + Tetradecanoyl-CoA (n-C14:0CoA) [cytosol] | several | - | CXF46_RS03800 or WP_029157867.1 | -
Fatty-acid-CoA thioesterase (tetradecanoate) | H2O + Tetradecanoyl-CoA (n-C14:0CoA) → CoA + H+ + Tetradecanoate (n-C14:0) | cytosol | 3.1.2.2 | WP_050798231.1 | -
Fatty-acid-CoA ligase (tetradecenoate transport via vectoral Co-A coupling) | ATP [cytosol] + CoA [cytosol] + H+ [periplasm] + Tetradecenoate (n-C14:1) [periplasm] → AMP [cytosol] + H+ [cytosol] + Diphosphate [cytosol] + Tetradecenoyl-CoA (n-C14:1CoA) [cytosol] | several | - | CXF46_RS03800 or WP_029157867.1 | -
Fatty-acid-CoA thioesterase (tetradecenoate) | H2O + Tetradecenoyl-CoA (n-C14:1CoA) → CoA + H+ + Tetradecenoate (n-C14:1) | cytosol | - | - | -
Fatty-acid-CoA ligase (hexadecanoate transport via vectoral Co-A coupling) | ATP [cytosol] + CoA [cytosol] + H+ [periplasm] + Hexadecanoate (n-C16:0) [periplasm] → AMP [cytosol] + H+ [cytosol] + Palmitoyl-CoA (n-C16:0CoA) [cytosol] + Diphosphate [cytosol] | several | - | CXF46_RS03800 or WP_029157867.1 | -
Fatty-acid-CoA thioesterase (hexadecanoate) | H2O + Palmitoyl-CoA (n-C16:0CoA) → CoA + H+ + Hexadecanoate (n-C16:0) | cytosol | 3.1.2.22 | WP_050798231.1 | -
Acyl-[acyl-carrier-protein] synthetase  (n-C16:0) | Acyl carrier protein + ATP + Hexadecanoate (n-C16:0) → AMP + Palmitoyl-ACP (n-C16:0ACP) + Diphosphate | cytosol | 6.2.1.20 | - | -
Fatty-acid-CoA ligase (hexadecenoate transport via vectoral Co-A coupling) | ATP [cytosol] + CoA [cytosol] + H+ [periplasm] + Hexadecenoate (n-C16:1) [periplasm] → AMP [cytosol] + H+ [cytosol] + Hexadecenoyl-CoA (n-C16:1CoA) [cytosol] + Diphosphate [cytosol] | several | - | CXF46_RS03800 or WP_029157867.1 | -
Fatty-acid-CoA thioesterase (hexadecenoate) | H2O + Hexadecenoyl-CoA (n-C16:1CoA) → CoA + H+ + Hexadecenoate (n-C16:1) | cytosol | - | WP_050798231.1 | -
Fatty-acid-CoA ligase (octadecanoate transport via vectoral Co-A coupling) | ATP [cytosol] + CoA [cytosol] + H+ [periplasm] + Octadecanoate (n-C18:0) [periplasm] → AMP [cytosol] + H+ [cytosol] + Diphosphate [cytosol] + Stearoyl-CoA (n-C18:0CoA) [cytosol] | several | - | CXF46_RS03800 or WP_029157867.1 | -
Fatty-acid-CoA ligase (octadecenoate transport via vectoral Co-A coupling) | ATP [cytosol] + CoA [cytosol] + H+ [periplasm] + Octadecenoate (n-C18:1) [periplasm] → AMP [cytosol] + H+ [cytosol] + Octadecenoyl-CoA (n-C18:1CoA) [cytosol] + Diphosphate [cytosol] | several | - | CXF46_RS03800 or WP_029157867.1 | -
Fatty-acid-CoA ligase (hexanoate transport via vectoral Co-A coupling) | ATP [cytosol] + CoA [cytosol] + H+ [periplasm] + Hexanoate (n-C6:0) [periplasm] → AMP [cytosol] + H+ [cytosol] + Hexanoyl-CoA (n-C6:0CoA) [cytosol] + Diphosphate [cytosol] | several | - | CXF46_RS03800 or WP_029157867.1 | -
Fatty-acid-CoA thioesterase (hexanoate) | H2O + Hexanoyl-CoA (n-C6:0CoA) → CoA + H+ + Hexanoate (n-C6:0) | cytosol | - | - | -
Fatty-acid-CoA ligase (octanoate transport via vectoral Co-A coupling) | ATP [cytosol] + CoA [cytosol] + H+ [periplasm] + Octanoate (n-C8:0) [periplasm] → AMP [cytosol] + H+ [cytosol] + Octanoyl-CoA (n-C8:0CoA) [cytosol] + Diphosphate [cytosol] | several | - | CXF46_RS03800 or WP_029157867.1 | -
Glucosamine-1-phosphate N-acetyltransferase | Acetyl-CoA + D-Glucosamine 1-phosphate → N-Acetyl-D-glucosamine 1-phosphate + CoA + H+ | cytosol | 2.3.1.157 | WP_010273483.1 | -
UDP-N-acetylglucosamine diphosphorylase | N-Acetyl-D-glucosamine 1-phosphate + H+ + UTP → Diphosphate + UDP-N-acetyl-D-glucosamine | cytosol | 2.7.7.23 | WP_010273483.1 | -
UDP-N-acetylglucosamine 1-carboxyvinyltransferase | Phosphoenolpyruvate + UDP-N-acetyl-D-glucosamine → Phosphate + UDP-N-acetyl-3-O-(1-carboxyvinyl)-D-glucosamine | cytosol | 2.5.1.7 | WP_029157858.1 | -
UDP-N-acetylenolpyruvoylglucosamine reductase | H+ + NADPH + UDP-N-acetyl-3-O-(1-carboxyvinyl)-D-glucosamine → NADP+ + UDP-N-acetylmuramate | cytosol | 1.3.1.98 | WP_083826008.1 | -
UDP-N-acetylmuramoyl-L-alanine synthetase | L-Alanine + ATP + UDP-N-acetylmuramate → ADP + H+ + Phosphate + UDP-N-acetylmuramoyl-L-alanine | cytosol | 6.3.2.8 | murC | -
UDP-N-acetylmuramoyl-L-alanyl-D-glutamate synthetase | ATP + D-Glutamate + UDP-N-acetylmuramoyl-L-alanine → ADP + H+ + Phosphate + UDP-N-acetylmuramoyl-L-alanyl-D-glutamate | cytosol | 6.3.2.9 | - | -
UDP-N-acetylmuramoyl-L-alanyl-D-glutamyl-meso-2,6-diaminopimelate synthetase | Meso-2,6-Diaminoheptanedioate + ATP + UDP-N-acetylmuramoyl-L-alanyl-D-glutamate → ADP + H+ + Phosphate + UDP-N-acetylmuramoyl-L-alanyl-D-gamma-glutamyl-meso-2,6-diaminopimelate | cytosol | 6.3.2.13 | WP_010268071.1 or WP_083826048.1 | -
Alpha-D-glucose cytidylyltransferase | CTP + D-Glucose 1-phosphate + H+ ⇌ Diphosphate + CDP-glucose | cytosol | 2.7.7.33 | - | -
CDP glucose 4 6 dehydratase | CDP-glucose → H2O + CDP-4-dehydro-6-deoxy-D-glucose | cytosol | 4.2.1.45 | - | -
CDP 4 dehydro 6 deoxyglucose reductase | H+ + NADH + CDP-4-dehydro-6-deoxy-D-glucose → H2O + NAD+ + CDP-4-dehydro-3-6-dideoxy-D-glucose | cytosol | - | - | -
CDP abequose synthase | H+ + NADH + CDP-4-dehydro-3-6-dideoxy-D-glucose → NAD+ + CDP-abequose | cytosol | - | - | -
Abequosyl transferase | CDP-abequose + Undecaprenyl diphosphate galactose-rhamnose-mannose → CDP + H+ + Undecaprenyl diphosphate galactose-rhamnose-mannose-abequose | cytosol | - | - | -
O-antigen Acetyl-Transferase | Acetyl-CoA + Undecaprenyl diphosphate galactose-rhamnose-mannose-abequose → CoA + Undecaprenyl diphosphate galactose-rhamnose-mannose-abequose-acetyl | cytosol | - | - | -
Glucose-1-phosphate thymidylyltransferase | DTTP + D-Glucose 1-phosphate + H+ → DTDPglucose + Diphosphate | cytosol | 2.7.7.24 | rfbA | -
DTDPglucose 4,6-dehydratase | DTDPglucose → DTDP-4-dehydro-6-deoxy-D-glucose + H2O | cytosol | 4.2.1.46 | wzt or rfbB | -
DTDP-4-dehydrorhamnose 3,5-epimerase | DTDP-4-dehydro-6-deoxy-D-glucose → DTDP-4-dehydro-6-deoxy-L-mannose | cytosol | 5.1.3.13 | CXF46_RS03635 | -
DTDP-4-dehydrorhamnose reductase | DTDP-4-dehydro-6-deoxy-L-mannose + H+ + NADPH → DTDP-L-rhamnose + NADP+ | cytosol | 1.1.1.133 | CXF46_RS02530 | -
Rhamnosyl transferase | DTDP-L-rhamnose + Undecaprenyl diphosphate galactose → DTDP + H+ + Undecaprenyl diphosphate galactose-rhamnose | cytosol | - | - | -
Mannosyl transferase | GDP-D-mannose + Undecaprenyl diphosphate galactose-rhamnose → GDP + H+ + Undecaprenyl diphosphate galactose-rhamnose-mannose | cytosol | - | - | -
UTP-glucose-1-phosphate uridylyltransferase (irreversible) | D-Glucose 1-phosphate + H+ + UTP → Diphosphate + UDPglucose | cytosol | 2.7.7.9 | CXF46_RS02110 | -
UDPglucose 6-dehydrogenase | H2O + 2 NAD+ + UDPglucose → 3 H+ + 2 NADH + UDP-D-glucuronate | cytosol | 1.1.1.22 | WP_010272337.1 | -
Glutamine-fructose-6-phosphate transaminase | D-Fructose 6-phosphate + L-Glutamine → D-Glucosamine 6-phosphate + L-Glutamate | cytosol | 2.6.1.16 | glmS | -
Glutamate racemase | D-Glutamate ⇌ L-Glutamate | cytosol | 5.1.1.3 | WP_010265900.1 | -
Myo-inositol 1-phosphatase | H2O + 1D-myo-Inositol 1-phosphate → Myo-Inositol + Phosphate | cytosol | 3.1.3.25 | CXF46_RS06240 or hisN | -
Undecaprenyl-diphosphatase | H2O + Undecaprenyl diphosphate → H+ + Phosphate + Undecaprenyl phosphate | cytosol | - | CXF46_RS06985 | -
Undecaprenol-phosphate galactosephosphotransferase | 2 H+ + Undecaprenyl phosphate + UDPgalactose → UMP + Undecaprenyl diphosphate galactose | cytosol | - | - | -
GDP-mannose phyrophosphatase | GDP-D-mannose + H2O → GMP + 2 H+ + D-Mannose 1-phosphate | cytosol | 3.6.1.21 | - | -
Mannose-1-phosphate guanylyltransferase (GDP) | GDP + H+ + D-Mannose 1-phosphate → GDP-D-mannose + Phosphate | cytosol | 2.7.7.22 | manB | -